Reactions with no subsystem in Streptomyces aurantiacus NRRL ISP 5412
Subsystem of EMBL GEMs Streptomyces aurantiacus NRRL ISP 5412, a genome-scale metabolic model of Streptomyces aurantiacus NRRL ISP 5412. It holds 25 reactions and 16 genes.

- NAD+ + 1-Propanol <=> H+ + NADH + Propanal in the cytosol. Alcohol dehydrogenase (propanol) (EC 1.1.1.202), encoded by WP_055508048.1.
- Arsenate + Reduced thioredoxin => Arsenite + H2O + Oxidized thioredoxin in the cytosol. Arsenate reductase (thioredoxin) (EC 1.20.4.4), encoded by WP_079103899.1.
- 2 S-Adenosyl-L-methionine + Coproporphyrinogen III + 2 NADPH + 2 Ferredoxin (oxidized form 4:2) => 2 CO2 + 2 5'-Deoxyadenosine + 2 H+ + 2 L-Methionine + 2 NADP+ + Protoporphyrinogen IX + 2 Ferredoxin (reduced form 4:2) in the cytosol. Oxygen Independent coproporphyrinogen-III oxidase, encoded by WP_055513650.1.
- 0.000215957 10-Formyltetrahydrofolate + 0.497466 L-Alanine + 0.000215957 S-Adenosyl-L-methionine + 0.286451 L-Arginine + 0.233442 L-Asparagine + 0.233442 L-Aspartate + 52.4155 ATP + 0.00504062 Calcium + 0.00504062 Chloride + 0.000557809 CoA + 9.68419e-05 Co2+ + 0.129292 CTP + 0.000686609 Cu2+ + 0.0886878 L-Cysteine + 0.0253397 DATP + 0.0261638 DCTP + 0.0261638 DGTP + 0.0253397 DTTP + 0.000215957 FAD + 0.00650293 Fe2+ + 0.00756142 Fe3+ + 0.254849 L-Glutamine + 0.254849 L-Glutamate + 0.59329 Glycine + 0.208303 GTP + 47.0666 H2O + 0.0917461 L-Histidine + 0.281354 L-Isoleucine + 0.189029 Potassium + 0.436303 L-Leucine + 0.332324 L-Lysine + 0.148832 L-Methionine + 0.00840103 Magnesium + 0.000215957 5,10-Methylenetetrahydrofolate + 0.000669178 Mn2+ + 9.68419e-05 Menaquinol 8 + 0.00177318 NAD+ + 0.000432883 NADP+ + 0.179414 L-Phenylalanine + 0.214074 L-Proline + 0.000215957 Pyridoxal 5'-phosphate + 0.000215957 Riboflavin + 0.208977 L-Serine + 0.004201 Sulfate + 0.000215957 5,6,7,8-Tetrahydrofolate + 0.000215957 Thiamine diphosphate + 0.245675 L-Threonine + 0.0550478 L-Tryptophan + 0.133541 L-Tyrosine + 0.0968419 Undecaprenyl-diphospho-N-acetylmuramoyl-(N-acetylglucosamine)-L-ala-D-glu-meso-2,6-diaminopimeloyl-D-ala-D-ala + 0.139553 UTP + 0.409798 L-Valine + 0.000330231 Zinc => 52.2462 ADP + 52.2462 H+ + 52.242 Phosphate + 0.749462 Diphosphate in the cytosol. Biomass reaction, no gene assigned.
- L-Homocysteine + L-Serine => H2O + L Cystathionine in the cytosol. Cystathionine b synthase, no gene assigned.
- H2O + L Cystathionine => 2-Oxobutanoate + L-Cysteine + Ammonium in the cytosol. Cystathionine g lyase, encoded by WP_055513310.1.
- L-Cysteine + H+ + NADPH => L-Alanine + Hydrogen sulfide + NADP+ in the cytosol. Cysteine lyase (nadph), encoded by WP_055513680.1.
- (S)-3-Hydroxydodecanoyl-CoA <=> H2O + Trans Dodec 2 enoyl CoA in the cytosol. 3 hydroxyacyl CoA dehydratase  3 hydroxydodecanoyl CoA, encoded by WP_055509538.1 or WP_055518416.1.
- Reduced FMN + NADP+ => FMN + H+ + NADPH in the cytosol. NAD(P)H-flavin oxidoreductase (EC 1.5.1.39), encoded by WP_055518712.1.
- Acetoacetyl-CoA + H+ + NADH <=> NAD+ + S 3 Hydroxybutyryl CoA in the cytosol. 3 hydroxyacyl CoA dehydrogenase  acetoacetyl CoA, encoded by WP_055514410.1.
- S 3 Hydroxybutyryl CoA <=> Crotonoyl-CoA + H2O in the cytosol. 3 hydroxyacyl CoA dehydratase  3 hydroxybutanoyl CoA, encoded by WP_055509538.1 or WP_055518416.1.
- 4-Hydroxy-2-oxopentanoate => Acetaldehyde + Pyruvate in the cytosol. HOPNTAL3 (EC 4.1.3.39), encoded by WP_055514165.1.
- (S)-2-Acetolactate + H+ + NADPH => (R)-2,3-Dihydroxy-3-methylbutanoate + NADP+ in the cytosol. Acetohydroxy acid isomeroreductase (EC 1.1.1.86), encoded by WP_055518709.1.
- 3-Oxohexanoyl-CoA + CoA => Acetyl-CoA + Butanoyl-CoA in the cytosol. 3-ketoacyl-CoA thiolase (EC 2.3.1.9), encoded by WP_055514162.1 or WP_055517590.1.
- Acetoacetyl-CoA + Acetyl-CoA + H2O => CoA + H+ + Hydroxymethylglutaryl CoA in the cytosol. Hydroxymethylglutaryl CoA synthase (ir) (EC 2.3.3.10), no gene assigned.
- 3-Oxooctanoyl-CoA + CoA => Acetyl-CoA + Hexanoyl-CoA (n-C6:0CoA) in the cytosol. 3-ketoacyl-CoA thiolase (EC 2.3.1.9), encoded by WP_055514162.1 or WP_055517590.1.
- 3-Oxodecanoyl-CoA + CoA => Acetyl-CoA + Octanoyl-CoA (n-C8:0CoA) in the cytosol. 3-ketoacyl-CoA thiolase (EC 2.3.1.9), encoded by WP_055514162.1 or WP_055517590.1.
- 3-Oxododecanoyl-CoA + CoA => Acetyl-CoA + Decanoyl-CoA (n-C10:0CoA) in the cytosol. 3-ketoacyl-CoA thiolase (EC 2.3.1.9), encoded by WP_055514162.1 or WP_055517590.1.
- 3-Oxotetradecanoyl-CoA + CoA => Acetyl-CoA + Dodecanoyl-CoA (n-C12:0CoA) in the cytosol. 3-ketoacyl-CoA thiolase (EC 2.3.1.9), encoded by WP_055514162.1 or WP_055517590.1.
- 3-Oxohexadecanoyl-CoA + CoA => Acetyl-CoA + Tetradecanoyl-CoA (n-C14:0CoA) in the cytosol. 3-ketoacyl-CoA thiolase (EC 2.3.1.9), encoded by WP_055514162.1 or WP_055517590.1.
- CTP + 3-Deoxy-D-manno-2-octulosonate => CMP-3-deoxy-D-manno-octulosonate + Diphosphate in the cytosol. KDOCT (EC 2.7.7.38), no gene assigned.
- Nicotinate D-ribonucleotide + Diphosphate <=> H+ + Nicotinate + 5-Phospho-alpha-D-ribose 1-diphosphate in the cytosol. Nicotinate phosphoribosyltransferase, encoded by WP_055507802.1.
- D-Glucosamine 6-phosphate => D-Glucosamine 1-phosphate in the cytosol. Phosphoglucosamine mutase (EC 5.4.2.10), no gene assigned.
- 3-Phospho-D-glycerate <=> D-Glycerate 2-phosphate in the cytosol. Phosphoglycerate mutase (EC 5.4.2.12), encoded by WP_055517190.1.
- D-Glucose 6-phosphate + H2O => D-Glucose + Phosphate in the cytosol. PPGKr (EC 3.1.3.9), encoded by WP_055518953.1.